L-proline biosynthesis in Roseateles aquatilis

Class: Amino-acid biosynthesis. Proteins placed by automatic annotation (unreviewed entries).

Sub-pathway: L-glutamate 5-semialdehyde from L-glutamate
Step 1 of 2: glutamate 5-kinase (EC 2.7.2.11). Genes: proB (CDN99_27120, A0A246ISC2)
  L-glutamate + ATP = L-glutamyl 5-phosphate + ADP [RHEA:14877]
Step 2 of 2: glutamate-5-semialdehyde dehydrogenase (EC 1.2.1.41). Genes: proA (CDN99_22070, A0A2D0ALX8)
  L-glutamate 5-semialdehyde + phosphate + NADP(+) = L-glutamyl 5-phosphate + NADPH + H(+) [RHEA:19541]

Sub-pathway: L-proline from L-glutamate 5-semialdehyde
Step 1 of 1: pyrroline-5-carboxylate reductase (EC 1.5.1.2). Genes: proC (CDN99_23055, A0A246IY15)
  L-proline + NADP(+) = (S)-1-pyrroline-5-carboxylate + NADPH + 2 H(+) [RHEA:14109]
  L-proline + NAD(+) = (S)-1-pyrroline-5-carboxylate + NADH + 2 H(+) [RHEA:14105]
